very long chain fatty acid biosynthesis I

Organism: Thellungiella parvula
Source: TparvulaCyc enzyme list, placed on PMN pathways by enzyme name (computationally predicted pathway/genome database)

Identifier: PWY-5080
Synonyms: VLCFAs biosynthesis I; VLCFAs biosynthesis
Pathway class: Fatty Acid Biosynthesis
Evidence in the reference record: computational

Summary (from the reference record of this pathway):
A significant amount of the fatty acids synthesized in animals by the cytosolic enzyme complex fatty acid synthase (FAS) or taken up by the diet are further elongated into very long chain fatty acids (VLCFAs), which are at least 22 carbons in length. VLCFAs are also important in plants, where they are the main constituents of hydrophobic polymers (such as cuticular waxes, seed oils and membrane sphigolipids) that prevent dessication at the leaf surface and provide stability to pollen grains [PMID 15277688]. VLCFAs are synthesized in the endoplasmic reticulum by sequential addition of C2 moieties from malonyl-CoA to preformed C18 acyl groups derived from the de novo fatty acid biosynthesis pathway. Each elongation cycle is composed of 4 reactions, similar to that of de novo fatty acid biosynthesis, condensation of a long-chain acyl-CoA and malonyl-CoA to form a 3-oxoacyl-CoA, reduction to a 3-hydroxyacyl-CoA, dehydration to a trans-2,3-dehydroacyl-CoA, and a final reduction to yield a chain-elongated fatty acyl-CoA [PMID 16564093]. Unlike in de novo fatty acid biosynthesis, malonyl-CoA rather than a malonyl-[acp] is used in the condensing reaction. The elongation cycle is catalyzed by a membrane-bound enzyme complex, the elongase [PMID 10907783], which is composed of four enzymes, 3-ketoacyl-CoA synthase or condensing enzyme [PMID 11341960], 3-ketoacyl-CoA reductase, 3-hydroxyacyl-CoA dehydratase and enoyl-CoA reductase [PMID 15829606]. Substrate and tissue specificity of VLCFAs elongation is determined by the condensing enzyme, which catalyzes the rate-limiting reaction. Both saturated and unsaturated fatty acids are elongated via this pathway. Both NADPH and NADH were shown used as the effective reducing power in the two reduction steps, however in many reported cases NADPH is the 'preferred' reductant (reviewed in [PMID 8190743] and [PMID 16564093]).

Reactions in order:
1. a very-long-chain 2,3,4-saturated fatty acyl CoA + malonyl-CoA => a very-long-chain 3-oxoacyl-CoA + CO2 + coenzyme A (EC 2.3.1.199; RXN-7697)
   enzyme: very-long-chain 3-ketoacyl-CoA synthase, encoded by TP3G21560, TP3G21570, TP3G28440, TP3G29500, TP3G29550, TP3G29560, TP4G06450, TP4G11490, TP1G03040, TP6G37900, TP4G28760, TP7G11670, TP5G09780, TP5G10110, TP1G01150, TP1G06480, TP7G22500, TP5G23600, TP5G23610, TP1G17330, TP1G22760, TP5G26330, TP5G30130, TP7G32030, TP7G32300, TP7G32310, TP7G34490, TP2G08570, TP2G19440, TP3G05400, TP3G05410, TP_UN0377_001, TP_UN0689_001
2. a very-long-chain 3-oxoacyl-CoA + NADPH + H+ => a very-long-chain (3R)-3-hydroxyacyl-CoA + NADP+ (EC 1.1.1.330; RXN-7698)
   enzyme: very-long-chain 3-oxoacyl-CoA reductase, encoded by TP4G19860, TP6G38670, TP6G38680, TP6G39970, TP7G21330, TP7G22020, TP5G22740, TP1G23330, TP2G00140, TP6G06020, TP6G12030, TP6G15270
3. a very-long-chain (3R)-3-hydroxyacyl-CoA => a very-long-chain (2E)-2-enoyl-CoA + H2O (EC 4.2.1.134; RXN-11750)
   enzyme: very-long-chain 3-hydroxyacyl-CoA dehydratase, encoded by TP6G21440, TP6G32950
4. a very-long-chain (2E)-2-enoyl-CoA + NADPH + H+ => a very-long-chain 2,3,4-saturated fatty acyl CoA + NADP+ (EC 1.3.1.93; RXN-7711)
   enzyme: very-long-chain enoyl-CoA reductase, encoded by TP5G07110

Genes (48): TP3G21560, TP3G21570, TP3G28440, TP3G29500, TP3G29550, TP3G29560, TP4G06450, TP4G11490, TP1G03040, TP6G37900, TP4G28760, TP7G11670, TP5G09780, TP5G10110, TP1G01150, TP1G06480, TP7G22500, TP5G23600, TP5G23610, TP1G17330, TP1G22760, TP5G26330, TP5G30130, TP7G32030, TP7G32300, TP7G32310, TP7G34490, TP2G08570, TP2G19440, TP3G05400, TP3G05410, TP_UN0377_001, TP_UN0689_001, TP4G19860, TP6G38670, TP6G38680, TP6G39970, TP7G21330, TP7G22020, TP5G22740, TP1G23330, TP2G00140, TP6G06020, TP6G12030, TP6G15270, TP6G21440, TP6G32950, TP5G07110
